Glycogen biosynthesis in Caulobacter radicis

Class: Glycan biosynthesis. Proteins placed by automatic annotation (unreviewed entries).

Member: starch synthase (EC 2.4.1.21). Genes: glgA (DDF65_25235, A0A2T9IVQ8)
  [(1->4)-alpha-D-glucosyl](n) + ADP-alpha-D-glucose = [(1->4)-alpha-D-glucosyl](n+1) + ADP + H(+) [RHEA:18189]
Other members. Genes: glgB (DDF65_25230, A0A2T9IVR1)
